Glycerol degradation via glycerol kinase pathway in Micromonospora coriariae

Class: Polyol metabolism. Proteins placed by automatic annotation (unreviewed entries).

Sub-pathway: sn-glycerol 3-phosphate from glycerol
Step 1 of 1: glycerol kinase (EC 2.7.1.30). Genes: glpK (GA0070607_3505, A0A1C4WDZ8)
  glycerol + ATP = sn-glycerol 3-phosphate + ADP + H(+) [RHEA:21644]
